Inositol phosphate metabolism - Treponema sp. OMZ 838
KEGG pathway trm00562
Organism: Treponema sp. OMZ 838 (Prokaryotes > Bacteria > Spirochaetota > Treponema)
The steps and any description are KEGG's general ones. This genome's genes are matched to them by orthology.
Class: Metabolism > Carbohydrate metabolism

[Reactions]
- 1D-myo-Inositol 3-phosphate => myo-Inositol. 1D-myo-Inositol 3-phosphate + H2O <=> myo-Inositol + Orthophosphate (R01187, EC 3.1.3.25). Catalysed by myo-inositol-1(or 4)-monophosphatase: JO41_07870.
- Inositol 1-phosphate => myo-Inositol. Inositol 1-phosphate + H2O <=> myo-Inositol + Orthophosphate (R01185, EC 3.1.3.25). Catalysed by myo-inositol-1(or 4)-monophosphatase: JO41_07870.
- Glycerone phosphate => D-Glyceraldehyde 3-phosphate. D-Glyceraldehyde 3-phosphate <=> Glycerone phosphate (R01015, EC 5.3.1.1). Catalysed by triosephosphate isomerase (TIM): tpiA (JO41_11385).
- myo-Inositol 4-phosphate => myo-Inositol. myo-Inositol 4-phosphate + H2O <=> myo-Inositol + Orthophosphate (R01186, EC 3.1.3.25). Catalysed by myo-inositol-1(or 4)-monophosphatase: JO41_07870.
